Clusters of the STRING functional association network
Organism: Sus scrofa

Regulation of mitochondrial RNA catabolic process, and Pyrimidine nucleotide binding: LRPPRC, GRSF1, MTPAP, A0A287AUE3_PIG, SLIRP
Mixed, incl. Ral protein signal transduction, and Galactoside binding: NKIRAS2, TRIM7, LOC110258711, LGALS7, CLEC2D
Mixed, incl. Gasdermin pore forming domain, and CCAAT-binding factor complex: NFYA, NLRP7, RFX5, SPDYA, LRRC74B, PJVK, GHDC, RFXANK, GSDMB, NFYC, SPDYC, TRPS1, NLRC5, GSDME, RNH1, RNASE1, NFYB, LOC100520556, CIITA, NLRP12, LOC110261716, LOC100151870, ANG, GZMB
Mixed, incl. CCAAT-binding factor complex, and RFX5, N-terminal: NFYA, RFX5, RFXANK, NFYC, TRPS1, NLRC5, NFYB, CIITA
Mixed, incl. Gasdermin pore forming domain, and Ribonuclease A, active site: NLRP7, LRRC74B, PJVK, GSDMB, GSDME, RNH1, RNASE1, NLRP12, LOC110261716, LOC100151870, ANG, GZMB
Ribonuclease A, active site, and Pyrin domain binding: NLRP7, RNH1, RNASE1, NLRP12, LOC110261716, ANG
Gasdermin pore forming domain: PJVK, GSDMB, GSDME, LOC100151870, GZMB
Mixed, incl. Complement and coagulation cascades, and Serum albumin: A2M, SERPINA6, SERPINA1, F5, AFP, FGB, FGA, F10, SERPIND1, ITIH2, HRG, F2, HPX, KLKB1, ABCB11, FGG, APOH, AMBP, APCS, RBP4, SERPINA5, GC, ITIH1, SERPINF2, AHSG, SERPINA3-2, F12, F13B, TF, SERPINC1, KNG1, PLG, ORM1, F13A1, AFM, TTR, TF-2
Complement and coagulation cascades, and Transferrin: A2M, SERPINA1, F5, AFP, FGB, FGA, F10, SERPIND1, ITIH2, HRG, F2, KLKB1, FGG, APOH, AMBP, RBP4, SERPINA5, GC, ITIH1, SERPINF2, AHSG, SERPINA3-2, F12, F13B, TF, SERPINC1, KNG1, PLG, ORM1, F13A1, TTR, TF-2
Formation of Fibrin Clot (Clotting Cascade), and Hemostasis: A2M, F5, FGB, FGA, F10, SERPIND1, HRG, F2, KLKB1, FGG, APOH, AMBP, SERPINA5, SERPINF2, AHSG, F12, F13B, SERPINC1, KNG1, PLG, F13A1
Common Pathway of Fibrin Clot Formation, and Hemostasis: F5, FGB, FGA, F10, SERPIND1, F2, FGG, APOH, AMBP, SERPINA5, SERPINF2, AHSG, F13B, SERPINC1, PLG, F13A1
Common Pathway of Fibrin Clot Formation, and Thrombospondin receptor activity: F5, F10, SERPIND1, F2, F13B, SERPINC1, F13A1
Fibrinogen alpha/beta chain family, and IgA binding: FGB, FGA, FGG, APOH, AMBP, AHSG
Positive regulation of fibrinolysis, and Regulation of blood vessel remodeling: A2M, HRG, KLKB1, F12, KNG1
Mixed, incl. Serum albumin, and Thyroid hormone: SERPINA1, AFP, RBP4, GC, ORM1, TTR
Mixed, incl. Hemostasis, and Peptidase inhibitor complex: VWF, SERPINB2, PLAT, F7, PLAU, F9, TFPI2, GP1BA, VTN, F3, SERPINE1, PROC, F8, GP1BB, F11, GP9, TFPI, SERPINE2, PLAUR, PROCR, THBD
Mixed, incl. Peptidase inhibitor complex, and Extrinsic Pathway of Fibrin Clot Formation: SERPINB2, PLAT, F7, PLAU, TFPI2, VTN, F3, SERPINE1, PROC, TFPI, SERPINE2, PLAUR, PROCR, THBD
Peptidase inhibitor complex, and Zymogen binding: SERPINB2, PLAT, PLAU, VTN, SERPINE1, PLAUR
Transcription from mitochondrial promoters, and Mitochondrial DNA replication: POLG, TEFM, TFB2M, TWNK, RNASEH1, MTERF1, POLRMT, TFAM, POLG2, SSBP1
Mixed, incl. Extrinsic Pathway of Fibrin Clot Formation, and Tissue factor pathway inhibitor-like: F7, TFPI2, F3, PROC, TFPI, PROCR, THBD
Mitochondrial DNA replication: POLG, TWNK, RNASEH1, POLG2, SSBP1
Blood coagulation, intrinsic pathway, and Apple domain: VWF, F9, GP1BA, F8, GP1BB, F11, GP9
Mixed, incl. Complement activation, alternative pathway, and Negative regulation of complement activation: C8A, CFD, F1S342_PIG, C4BPA, C9, C7, DGKE, CD59, ADGRE5, PDZD11, CFB, CD55, TSPAN33, C8G, CD46, C5, C4BPB, CFI, C8B, CFH, SLC5A6, PLEKHA7, LOC100517145, LOC100736569, C6, B4GALNT2, ADAMTS13
Mixed, incl. Membrane cofactor protein CD46, and Complement activation, alternative pathway: CFD, F1S342_PIG, DGKE, CD59, ADGRE5, CFB, CD55, CD46, CFI, CFH, LOC100517145, LOC100736569, B4GALNT2, ADAMTS13
Complement alternate pathway, and Complement C3/4/5, macroglobulin domain MG1: CFD, CFB, CFI, CFH, LOC100517145
Mixed, incl. Membrane cofactor protein CD46, and UDP-N-acetylgalactosamine metabolic process: F1S342_PIG, CD59, ADGRE5, CD55, CD46, B4GALNT2
Membrane attack complex, and Zonula adherens maintenance: C8A, C4BPA, C9, C7, C8G, C5, C4BPB, C8B, PLEKHA7, C6
Membrane attack complex: C8A, C7, C8G, C5, C8B
Lipoprotein particle, and Plasma lipoprotein assembly, remodeling, and clearance: OLR1, MYLIP, APOE, ANGPTL3, ABCA1, PLTP, LOC102157603, MTTP, SCARB1, ANGPTL4, PON2, RELN, COIL, PCSK9, LCAT, APOC2, APOA1, LRP8, LMF1, GPIHBP1, ANGPTL8, PON3, APOB, SAA2, APOM, PON1, DAB1, CLU, ABCG1, VLDLR, APOA4, APOC3, HPS5, SAA4, LDLRAP1, APOA2, LDLR
Lipoprotein particle, and Apolipoprotein binding: OLR1, MYLIP, APOE, ABCA1, PLTP, LOC102157603, MTTP, SCARB1, RELN, PCSK9, LCAT, APOC2, APOA1, LRP8, APOB, SAA2, APOM, DAB1, CLU, ABCG1, VLDLR, APOA4, APOC3, HPS5, SAA4, LDLRAP1, APOA2, LDLR
High-density lipoprotein particle, and Vitellogenin, N-terminal: OLR1, APOE, ABCA1, PLTP, LOC102157603, MTTP, SCARB1, LCAT, APOC2, APOA1, APOB, SAA2, APOM, CLU, ABCG1, APOA4, APOC3, HPS5, SAA4, APOA2
Transcription from mitochondrial promoters: TEFM, TFB2M, MTERF1, POLRMT, TFAM
Reverse cholesterol transport, and Chylomicron assembly: APOE, ABCA1, MTTP, SCARB1, LCAT, APOC2, APOA1, APOB, APOM, CLU, APOA4, APOC3, APOA2
Chylomicron, and Chylomicron remodeling: APOE, APOC2, APOA4, APOC3, APOA2
Apolipoprotein A-I binding, and VLDL assembly: ABCA1, MTTP, SCARB1, LCAT, APOA1, APOB
Very-low-density lipoprotein particle receptor activity, and Lateral motor column neuron migration: MYLIP, RELN, PCSK9, LRP8, DAB1, VLDLR, LDLRAP1, LDLR
Assembly of active LPL and LIPC lipase complexes: ANGPTL3, ANGPTL4, LMF1, GPIHBP1, ANGPTL8
Mixed, incl. Parallel beta-helix repeat-2, and Fructosamine/Ketosamine-3-kinase: SERPINA11, SLC25A48, FN3K, FBXO10, CELSR2, FRMD5, PZP
Mixed, incl. Antimicrobial peptides, and Cathelicidin: SLC22A17, CD177, S100A7, IVL, CYM, CSN2, A0A5S6G633_PIG, CSN3, LOC100517051, LOC100736951, AZU1, PRTN3, MMP8, EPX, DEFB1, ELANE, DEFB1-2, I3LP35_PIG, LTF, SPRP, CNFN, S100A9, LOC110260465, S100A8, MPO, PGLYRP1, S100A12, LOC102163838, NPG1, LYZ, PAEP, A0A287ALR0_PIG, ALB, LOC100154047, LCN2, BPI, PMAP-36, LOC102159373, LPO, LOC110255221
Mixed, incl. Antimicrobial peptides, and Cathelicidin: CD177, CYM, CSN2, A0A5S6G633_PIG, CSN3, LOC100517051, LOC100736951, AZU1, PRTN3, MMP8, EPX, DEFB1, ELANE, DEFB1-2, I3LP35_PIG, LTF, S100A9, S100A8, MPO, PGLYRP1, S100A12, LOC102163838, NPG1, LYZ, PAEP, ALB, LOC100154047, BPI, PMAP-36, LOC102159373, LPO, LOC110255221
